Quorum sensing - Corynebacterium breve
KEGG pathway cbre02024
Organism: Corynebacterium breve (Prokaryotes > Bacteria > Actinomycetota > Corynebacterium)
Derived from the reference map by orthology, which does not show that the pathway is active here.
Class: Cellular Processes > Cellular community - prokaryotes

Quorum sensing (QS) is a regulatory system that allows bacteria to share information about cell density and adjust gene expression accordingly. All QS bacteria produce and release chemical signal molecules called autoinducers (AIs) that increase in concentration as a function of cell density. The most commonly studied AIs belong to one of the following three categories: acylated homoserine lactones, also referred to as AI-1, used by Gram-negative bacteria; peptide signals, used by Gram-positive bacteria; and AI-2, used by both Gram-negative and Gram-positive bacteria. QS can be divided into at least 4 steps: production of AIs by the bacterial cell; release of AIs, either actively or passively, into the surrounding environment; recognition of AIs by specific receptors; and leading to changes in gene regulation once they exceed a threshold concentration. The processes controlled by QS include virulence, competence, conjugation, antibiotic production, motility, sporulation, and biofilm formation.

## Genes
  QP027_11350: anthranilate synthase component 1 [K01657; EC 4.1.3.27]
  QP027_11355: anthranilate synthase component II [K01658; EC 4.1.3.27]
  QP027_03640: 3-deoxy-7-phosphoheptulonate synthase [K01626; EC 2.5.1.54]
  QP027_07570: 3-deoxy-7-phosphoheptulonate synthase class II [K01626; EC 2.5.1.54]
  QP027_00945: long-chain-fatty-acid--CoA ligase [K01897; EC 6.2.1.3]
  QP027_00950: long-chain-fatty-acid--CoA ligase [K01897; EC 6.2.1.3]
  QP027_08185: long-chain fatty acid--CoA ligase [K01897; EC 6.2.1.3]
  glxR (QP027_00600): CRP-like cAMP-activated global transcriptional regulator GlxR [K10914]
  ribD (QP027_05865): bifunctional diaminohydroxyphosphoribosylaminopyrimidine deaminase/5-amino-6-(5-phosphoribosylamino)uracil reductase RibD [K11752; EC 3.5.4.26, 1.1.1.193]
  QP027_01555: ABC transporter substrate-binding protein [K02035]
  QP027_06110: ABC transporter substrate-binding protein [K02035]
  QP027_08305: ABC transporter substrate-binding protein [K02035]
  QP027_01560: ABC transporter permease [K02033]
  QP027_08310: ABC transporter permease [K02033]
  QP027_01565: ABC transporter permease [K02034]
  QP027_08315: ABC transporter permease [K02034]
  QP027_01570: ATP-binding cassette domain-containing protein [K02031]
  QP027_08320: ABC transporter ATP-binding protein [K02031]
  QP027_01575: ATP-binding cassette domain-containing protein [K02032]
  yidC (QP027_10800): membrane protein insertase YidC [K03217]
  yidC (QP027_11500): membrane protein insertase YidC [K03217]
  yidC (QP027_11980): membrane protein insertase YidC [K03217]
  QP027_03405: S8 family serine peptidase [K14645; EC 3.4.21.-]
  secE (QP027_01250): preprotein translocase subunit SecE [K03073]
  secG (QP027_05805): preprotein translocase subunit SecG [K03075]
  secY (QP027_01585): preprotein translocase subunit SecY [K03076]
  yajC (QP027_06125): preprotein translocase subunit YajC [K03210]
  secA (QP027_02400): preprotein translocase subunit SecA [K03070; EC 7.4.2.8]
  secA2 (QP027_05330): accessory Sec system translocase SecA2 [K03070; EC 7.4.2.8]
  ftsY (QP027_07140): signal recognition particle-docking protein FtsY [K03110]
  ffh (QP027_07135): signal recognition particle protein [K03106; EC 3.6.5.4]
